Tetrahydrofolate biosynthesis in Maribacter caenipelagi

Class: Cofactor biosynthesis. Proteins placed by automatic annotation (unreviewed entries).

Sub-pathway: 2-amino-4-hydroxy-6-hydroxymethyl-7,8-dihydropteridine diphosphate from 7,8-dihydroneopterin triphosphate
Step 3 of 4: dihydroneopterin aldolase (EC 4.1.2.25). Genes: DFQ03_0333 (A0A4R7DH89)
  7,8-dihydroneopterin = 6-hydroxymethyl-7,8-dihydropterin + glycolaldehyde [RHEA:10540]

Sub-pathway: 7,8-dihydrofolate from 2-amino-4-hydroxy-6-hydroxymethyl-7,8-dihydropteridine diphosphate and 4-aminobenzoate
Step 1 of 2: dihydropteroate synthase (EC 2.5.1.15). Genes: DFQ03_1256 (A0A4R7D941)
  (7,8-dihydropterin-6-yl)methyl diphosphate + 4-aminobenzoate = 7,8-dihydropteroate + diphosphate [RHEA:19949]

Sub-pathway: 5,6,7,8-tetrahydrofolate from 7,8-dihydrofolate
Step 1 of 1: dihydrofolate reductase (EC 1.5.1.3). Genes: DFQ03_3729 (A0A4R7CUE7)
  (6S)-5,6,7,8-tetrahydrofolate + NADP(+) = 7,8-dihydrofolate + NADPH + H(+) [RHEA:15009]

Not placed at a step:
Other members. Genes: DFQ03_0961 (A0A4R7DE04)
